One subsystem of EMBL GEMs Agromyces aureus AR33, a genome-scale metabolic model of Agromyces aureus AR33: 3 reactions and 3 genes.
The model file names no subsystems; reactions are grouped by the subsystem or pathway that their identifiers have in BiGG, VMH, KEGG or MetaCyc, so a group may be only a fragment of its pathway.

reaction | equation | compartment | EC | gene rule | PMID
R R  butanediol dehydrogenase | NAD+ + R R 2 3 Butanediol <=> H+ + NADH + R Acetoin | cytosol | 1.1.1.4 | WP_067881725.1 | -
Acetoin dehydrogenase | NADP+ + R Acetoin => H+ + NADPH + Diacetyl | cytosol | - | WP_067872118.1 | -
HCO3 equilibration reaction | CO2 + H2O <=> H+ + Bicarbonate | cytosol | 4.2.1.1 | WP_067874876.1 (can also be spontaneous) | -

Subsystem: Butanoate metabolism